A KEGG organism pathway
Organism: Paraphotobacterium marinum (Prokaryotes > Bacteria > other Gammaproteobacteria > Paraphotobacterium)
Genes are placed on KEGG's reference pathway by orthology. The organism may not use every step.

[Reactions]
  UDP-glucose => UDP-glucuronate. UDP-glucose + H2O + 2 NAD+ <=> UDP-glucuronate + 2 NADH + 2 H+ (R00286, EC 1.1.1.22). Catalysed by UDPglucose 6-dehydrogenase: CF386_03230.
  L-Gulonate <=> L-Gulono-1,4-lactone. L-Gulono-1,4-lactone + H2O <=> L-Gulonate (R02933, EC 3.1.1.17). Catalysed by gluconolactonase: CF386_12225.
  L-Galactose => L-Galactono-1,4-lactone. L-Galactose + NAD+ <=> L-Galactono-1,4-lactone + NADH + H+ (R07675, EC 1.1.1.122). Catalysed by D-threo-aldose 1-dehydrogenase: CF386_06455, CF386_09425, CF386_12430.
  L-Galactonate => D-Tagaturonate. L-Galactonate + NAD+ <=> D-Tagaturonate + NADH + H+ (R12146, EC 1.1.1.414). Catalysed by L-galactonate 5-dehydrogenase: CF386_06500.

The pathway described above: Ascorbate and aldarate metabolism - Paraphotobacterium marinum
KEGG pathway pmai00053
Class: Metabolism > Carbohydrate metabolism
